Tetrahydrofolate biosynthesis in Solimonas terrae

Class: Cofactor biosynthesis. Proteins placed by automatic annotation (unreviewed entries).

Sub-pathway: 2-amino-4-hydroxy-6-hydroxymethyl-7,8-dihydropteridine diphosphate from 7,8-dihydroneopterin triphosphate
Step 3 of 4: dihydroneopterin aldolase (EC 4.1.2.25); 7,8-dihydroneopterin epimerase (EC 5.1.99.8). Genes: folB (G7Y85_08405, A0A6M2BR11)
  7,8-dihydroneopterin = 6-hydroxymethyl-7,8-dihydropterin + glycolaldehyde [RHEA:10540]
  7,8-dihydroneopterin = 7,8-dihydromonapterin [RHEA:45328]

Sub-pathway: 7,8-dihydrofolate from 2-amino-4-hydroxy-6-hydroxymethyl-7,8-dihydropteridine diphosphate and 4-aminobenzoate
Step 2 of 2: tetrahydrofolate synthase (EC 6.3.2.17); dihydrofolate synthase (EC 6.3.2.12). Genes: folC (G7Y85_15710, A0A6M2BW62)
  (6S)-5,6,7,8-tetrahydrofolyl-(gamma-L-Glu)(n) + L-glutamate + ATP = (6S)-5,6,7,8-tetrahydrofolyl-(gamma-L-Glu)(n+1) + ADP + phosphate + H(+) [RHEA:10580]
  7,8-dihydropteroate + L-glutamate + ATP = 7,8-dihydrofolate + ADP + phosphate + H(+) [RHEA:23584]
  (6R)-5,10-methylenetetrahydrofolyl-(gamma-L-Glu)(n) + L-glutamate + ATP = (6R)-5,10-methylenetetrahydrofolyl-(gamma-L-Glu)(n+1) + ADP + phosphate + H(+) [RHEA:51912]
  10-formyltetrahydrofolyl-(gamma-L-Glu)(n) + L-glutamate + ATP = 10-formyltetrahydrofolyl-(gamma-L-Glu)(n+1) + ADP + phosphate + H(+) [RHEA:51904]

Sub-pathway: 5,6,7,8-tetrahydrofolate from 7,8-dihydrofolate
Step 1 of 1: dihydrofolate reductase (EC 1.5.1.3). Genes: G7Y85_07705 (A0A6M2BQL6)
  (6S)-5,6,7,8-tetrahydrofolate + NADP(+) = 7,8-dihydrofolate + NADPH + H(+) [RHEA:15009]

Not placed at a step:
Other members. Genes: folK (G7Y85_02435, A0A6M2BNL4)
